Menaquinone biosynthesis in Myroides pelagicus

Class: Quinol/quinone metabolism. Proteins placed by automatic annotation (unreviewed entries).

Sub-pathway: menaquinol from 1,4-dihydroxy-2-naphthoate
Step 1 of 2: 1,4-dihydroxy-2-naphthoate polyprenyltransferase (EC 2.5.1.74). Genes: menA (GJV77_00970, A0A7K1GI93)
  an all-trans-polyprenyl diphosphate + 1,4-dihydroxy-2-naphthoate + H(+) = a 2-demethylmenaquinol + CO2 + diphosphate [RHEA:26478]
Step 2 of 2: demethylmenaquinone methyltransferase (EC 2.1.1.163). Genes: ubiE (GJV77_13805, A0A7K1GR91)
  a 2-demethylmenaquinol + S-adenosyl-L-methionine = a menaquinol + S-adenosyl-L-homocysteine + H(+) [RHEA:42640]

Not placed at a step:
Member: 2-succinyl-5-enolpyruvyl-6-hydroxy-3-cyclohexene-1-carboxylic-acid synthase (EC 2.2.1.9). Genes: menD (GJV77_07380, A0A7K1GLR8)
  isochorismate + 2-oxoglutarate + H(+) = 5-enolpyruvoyl-6-hydroxy-2-succinyl-cyclohex-3-ene-1-carboxylate + CO2 [RHEA:25593]
Member: 1,4-dihydroxy-2-naphthoyl-CoA synthase (EC 4.1.3.36). Genes: menB (GJV77_00975, A0A7K1GHQ0)
  2-succinylbenzoyl-CoA + H(+) = 1,4-dihydroxy-2-naphthoyl-CoA + H2O [RHEA:26562]
